MapMan bin: Solute transport > carrier-mediated transport > MFS superfamily > N-acetylglucosamine transporter (NGT)
Species: Glycine max
Database: MapMan bin assignment (PLAZA 5.0)
Identifier: 24.2.2.11
Parent bin: Solute transport > carrier-mediated transport > MFS superfamily

Genes assigned to this bin (3):
- LOC100809554 (UNC93-like protein 1)
- LOC100780390 (UNC93-like protein 1)
- LOC100796714 (UNC93-like protein 1)
